Protein lipoylation via endogenous pathway in Pseudonocardia endophytica

Class: Protein modification. Proteins placed by automatic annotation (unreviewed entries).

Sub-pathway: protein N(6)-(lipoyl)lysine from octanoyl-[acyl-carrier-protein]
Step 1 of 2: lipoyl(octanoyl) transferase (EC 2.3.1.181). Genes: lipB (EV378_5840, A0A4R1HJ31)
  octanoyl-[ACP] + L-lysyl-[protein] = N(6)-octanoyl-L-lysyl-[protein] + holo-[ACP] + H(+) [RHEA:17665]
Step 2 of 2: lipoyl synthase (EC 2.8.1.8). Genes: lipA (EV378_5837, A0A4R1HMQ3)
  [[Fe-S] cluster scaffold protein carrying a second [4Fe-4S](2+) cluster] + N(6)-octanoyl-L-lysyl-[protein] + 2 oxidized [2Fe-2S]-[ferredoxin] + 2 S-adenosyl-L-methionine + 4 H(+) = [[Fe-S] cluster scaffold protein] + N(6)-[(R)-dihydrolipoyl]-L-lysyl-[protein] + 4 Fe(3+) + 2 hydrogen sulfide + 2 5'-deoxyadenosine + 2 L-methionine + 2 reduced [2Fe-2S]-[ferredoxin] [RHEA:16585]
